Selenocysteinyl-tRNA(Sec) biosynthesis in Pseudomonas laurylsulfatiphila

Class: Aminoacyl-tRNA biosynthesis. Proteins placed by automatic annotation (unreviewed entries).

Sub-pathway: L-seryl-tRNA(Sec) from L-serine and tRNA(Sec)
Step 1 of 1: serine--tRNA ligase (EC 6.1.1.11). Genes: serS (CD175_03970, A0A2S6FTF3)
  tRNA(Ser) + L-serine + ATP = L-seryl-tRNA(Ser) + AMP + diphosphate + H(+) [RHEA:12292]
  tRNA(Sec) + L-serine + ATP = L-seryl-tRNA(Sec) + AMP + diphosphate + H(+) [RHEA:42580]

Sub-pathway: selenocysteinyl-tRNA(Sec) from L-seryl-tRNA(Sec) (bacterial route)
Step 1 of 1: L-seryl-tRNA(Sec) selenium transferase (EC 2.9.1.1). Genes: selA (CD175_00130, A0A2S6FQX4)
  L-seryl-tRNA(Sec) + selenophosphate + H(+) = L-selenocysteinyl-tRNA(Sec) + phosphate [RHEA:22728]
